EMBL GEMs Pseudomonas oryzae KCTC 32247: Fatty Acid Metabolism
Organism: Pseudomonas oryzae KCTC 32247
4 reactions.
The model file names no subsystems; reactions are grouped by the subsystem or pathway that their identifiers have in BiGG, VMH, KEGG or MetaCyc, so a group may be only a fragment of its pathway.

reaction | equation | compartment | EC | gene rule | PMID
PLCD | H2O + Phosphatidyl 1D myo inositol → 1,2-Diacyl-sn-glycerol (dihexadecanoyl, n-C16:0) + H+ + 1D-myo-Inositol 1-phosphate | cytosol | - | - | -
PLIPA1E160 | H2O + Phosphatidylethanolamine (dihexadecanoyl, n-C16:0) → 2-Acyl-sn-glycero-3-phosphoethanolamine (n-C16:0) + H+ + Hexadecanoate (n-C16:0) | cytosol | 3.1.1.32 | - | -
PLIPA1E180 | H2O + Phosphatidylethanolamine (dioctadecanoyl, n-C18:0) → 2-Acyl-sn-glycero-3-phosphoethanolamine (n-C18:0) + H+ + Octadecanoate (n-C18:0) | cytosol | 3.1.1.32 | - | -
FAS200 | 3 H+ + Malonyl-CoA + 2 NADPH + Octadecanoate (n-C18:0) → CO2 + CoA + H2O + 2 NADP+ + Arachidic acid | cytosol | - | - | -